A KEGG organism pathway
Organism: Drosophila navojoa (Eukaryotes > Animals > Insects > Diptera)
Projected from a reference pathway through KEGG orthologs, so not all of it need apply to this organism.

## Reactions
* L-Cysteine => 3-Sulfino-L-alanine. L-Cysteine + Oxygen <=> 3-Sulfino-L-alanine (R00893, EC 1.13.11.20). Catalysed by cysteine dioxygenase: 108653491.
* L-Cysteate => Taurine. L-Cysteate <=> Taurine + CO2 (R01682, EC 4.1.1.15, 4.1.1.29). Catalysed by glutamate decarboxylase: Gad1 (108651400); sulfinoalanine decarboxylase / aspartate 1-decarboxylase: b (108649537), 108651680.
* Taurine => 5-L-Glutamyl-taurine. (5-L-Glutamyl)-peptide + Taurine <=> Peptide + 5-L-Glutamyl-taurine (R01687, EC 2.3.2.2). Catalysed by gamma-glutamyltranspeptidase / glutathione hydrolase / leukotriene-C4 hydrolase: 108656232, Ggt-1 (108657451), 108656534, 108656389.
* 3-Sulfino-L-alanine => Hypotaurine. 3-Sulfino-L-alanine <=> Hypotaurine + CO2 (R02466, EC 4.1.1.15, 4.1.1.29). Catalysed by glutamate decarboxylase: Gad1; sulfinoalanine decarboxylase / aspartate 1-decarboxylase: b, 108651680.
* Cysteamine => Hypotaurine. Cysteamine + Oxygen <=> Hypotaurine (R02467, EC 1.13.11.19). Catalysed by cysteamine dioxygenase: 108651581.

## Compounds on the reference map, across all species
Pyruvate; Acetyl-CoA; L-Glutamate; 2-Oxoglutarate; Acetate; L-Alanine; Acetaldehyde; Sulfite; L-Cysteine; Acetyl phosphate; Taurine; L-Cysteate; Hypotaurine; Sulfoacetaldehyde; 3-Sulfino-L-alanine; Cysteamine; Taurocyamine; N-Phosphotaurocyamine; Taurocholate; 2-Hydroxyethanesulfonate; 5-L-Glutamyl-taurine; Aminoacetaldehyde; Sulfoacetate; Sulfoacetyl-CoA

The pathway described above: Taurine and hypotaurine metabolism - Drosophila navojoa
KEGG pathway dnv00430
Class: Metabolism > Metabolism of other amino acids

## Related pathways
* Cysteine and methionine metabolism; Glutathione metabolism; Pyruvate metabolism; Sulfur metabolism
